Carbapenem biosynthesis - Actinoplanes sp. SE50
KEGG pathway acts00332
Organism: Actinoplanes sp. SE50 (Prokaryotes > Bacteria > Actinomycetota > Actinoplanes)
Projected from a reference pathway through KEGG orthologs, so not all of it need apply to this organism.
Class: Metabolism > Biosynthesis of other secondary metabolites

[Reactions]
* L-Glutamate => L-Glutamyl 5-phosphate. ATP + L-Glutamate <=> ADP + L-Glutamyl 5-phosphate (R00239, EC 2.7.2.11). Catalysed by glutamate 5-kinase: ACWT_0611.
* L-Glutamyl 5-phosphate => L-Glutamate 5-semialdehyde. L-Glutamate 5-semialdehyde + Orthophosphate + NADP+ <=> L-Glutamyl 5-phosphate + NADPH + H+ (R03313, EC 1.2.1.41). Catalysed by glutamate-5-semialdehyde dehydrogenase: ACWT_0610.
